Lipoprotein biosynthesis (N-acyl transfer) in Corynebacterium canis

Class: Protein modification. Proteins placed by automatic annotation (unreviewed entries).

Member: apolipoprotein N-acyltransferase (EC 2.3.1.269). Genes: lnt (FRX94_00335, A0A5C5USH7)
  N-terminal S-1,2-diacyl-sn-glyceryl-L-cysteinyl-[lipoprotein] + a glycerophospholipid = N-acyl-S-1,2-diacyl-sn-glyceryl-L-cysteinyl-[lipoprotein] + a 2-acyl-sn-glycero-3-phospholipid + H(+) [RHEA:48228]
